Pantothenate and CoA biosynthesis - Planococcus donghaensis
KEGG pathway pdg00770
Organism: Planococcus donghaensis (Prokaryotes > Bacteria > Bacilli > Planococcus)
Projected from a reference pathway through KEGG orthologs, so not all of it need apply to this organism.
Class: Metabolism > Metabolism of cofactors and vitamins

## Pantothenate biosynthesis, valine/L-aspartate => pantothenate (module M00119, complete in this genome)
1) L-Valine <=> 3-Methyl-2-oxobutanoic acid. L-Valine + 2-Oxoglutarate <=> 3-Methyl-2-oxobutanoic acid + L-Glutamate (R01214, EC 2.6.1.42). Catalysed by branched-chain amino acid aminotransferase: BCM40_00465, BCM40_15520.
2) 3-Methyl-2-oxobutanoic acid => 2-Dehydropantoate. 5,10-Methylenetetrahydrofolate + 3-Methyl-2-oxobutanoic acid + H2O <=> Tetrahydrofolate + 2-Dehydropantoate (R01226, EC 2.1.2.11). Catalysed by 3-methyl-2-oxobutanoate hydroxymethyltransferase: BCM40_00690.
3) 2-Dehydropantoate <=> (R)-Pantoate. (R)-Pantoate + NADP+ <=> 2-Dehydropantoate + NADPH + H+ (R02472, EC 1.1.1.169). Catalysed by 2-dehydropantoate 2-reductase: BCM40_05325, BCM40_12175, BCM40_14330.
4) New starting compound: L-Aspartate => beta-Alanine. L-Aspartate <=> beta-Alanine + CO2 (R00489, EC 4.1.1.11). Catalysed by aspartate 1-decarboxylase: BCM40_06415.
5) (R)-Pantoate + beta-Alanine => Pantothenate. ATP + (R)-Pantoate + beta-Alanine <=> AMP + Diphosphate + Pantothenate (R02473, EC 6.3.2.1). Catalysed by pantoate--beta-alanine ligase: BCM40_06410.

## Coenzyme A biosynthesis, pantothenate => CoA (module M00120, complete in this genome)
1) Pantothenate => D-4'-Phosphopantothenate. ATP + Pantothenate <=> ADP + D-4'-Phosphopantothenate (R03018, EC 2.7.1.33). Catalysed by type III pantothenate kinase: BCM40_15790; type II pantothenate kinase: BCM40_14590.
2) D-4'-Phosphopantothenate => (R)-4'-Phosphopantothenoyl-L-cysteine. CTP + D-4'-Phosphopantothenate + L-Cysteine <=> CMP + Diphosphate + (R)-4'-Phosphopantothenoyl-L-cysteine (R04231, EC 6.3.2.5). Catalysed by phosphopantothenoylcysteine decarboxylase / phosphopantothenate---cysteine ligase: BCM40_05530.
3) (R)-4'-Phosphopantothenoyl-L-cysteine => Pantetheine 4'-phosphate. (R)-4'-Phosphopantothenoyl-L-cysteine <=> Pantetheine 4'-phosphate + CO2 (R03269, EC 4.1.1.36). Catalysed by phosphopantothenoylcysteine decarboxylase / phosphopantothenate---cysteine ligase: BCM40_05530.
4) Pantetheine 4'-phosphate <=> Dephospho-CoA. ATP + Pantetheine 4'-phosphate <=> Diphosphate + Dephospho-CoA (R03035, EC 2.7.7.3). Catalysed by pantetheine-phosphate adenylyltransferase: BCM40_05280.
5) Dephospho-CoA => CoA. ATP + Dephospho-CoA <=> ADP + CoA (R00130, EC 2.7.1.24). Catalysed by dephospho-CoA kinase: BCM40_09870.

## Further reactions
3-Aminopropanal => beta-Alanine. 3-Aminopropanal + NAD+ + H2O <=> beta-Alanine + NADH + H+ (R00904, EC 1.2.1.3). Catalysed by aldehyde dehydrogenase (NAD+): BCM40_04885, BCM40_12040.
CoA + Apo-[acyl-carrier protein] => Acyl-carrier protein + Adenosine 3',5'-bisphosphate. CoA + Apo-[acyl-carrier protein] <=> Adenosine 3',5'-bisphosphate + Acyl-carrier protein (R01625, EC 2.7.8.7). Catalysed by holo-[acyl-carrier protein] synthase: BCM40_13555.
Pyruvate => (S)-2-Acetolactate. (S)-2-Acetolactate + CO2 <=> 2 Pyruvate (R00226, EC 2.2.1.6). Catalysed by acetolactate synthase I/II/III large subunit: BCM40_15515; acetolactate synthase I/III small subunit: BCM40_15510.
(S)-2-Acetolactate => (R)-2,3-Dihydroxy-3-methylbutanoate. (R)-2,3-Dihydroxy-3-methylbutanoate + NADP+ <=> (S)-2-Acetolactate + NADPH + H+ (R04439, EC 1.1.1.86). Catalysed by ketol-acid reductoisomerase: BCM40_15505.
(R)-2,3-Dihydroxy-3-methylbutanoate => 3-Methyl-2-oxobutanoic acid. (R)-2,3-Dihydroxy-3-methylbutanoate <=> 3-Methyl-2-oxobutanoic acid + H2O (R04441, EC 4.2.1.9). Catalysed by dihydroxy-acid dehydratase: BCM40_12070.
3-Ureidopropionate => beta-Alanine. 3-Ureidopropionate + H2O <=> beta-Alanine + CO2 + Ammonia (R00905, EC 3.5.1.6). Catalysed by beta-ureidopropionase / N-carbamoyl-L-amino-acid hydrolase: BCM40_04395.
Pantetheine => Pantetheine 4'-phosphate. ATP + Pantetheine <=> ADP + Pantetheine 4'-phosphate (R02971, EC 2.7.1.33). Catalysed by type III pantothenate kinase: BCM40_15790; type II pantothenate kinase: BCM40_14590.
N-((R)-Pantothenoyl)-L-cysteine => (R)-4'-Phosphopantothenoyl-L-cysteine. ATP + N-((R)-Pantothenoyl)-L-cysteine <=> ADP + (R)-4'-Phosphopantothenoyl-L-cysteine (R04391, EC 2.7.1.33). Catalysed by type III pantothenate kinase: BCM40_15790; type II pantothenate kinase: BCM40_14590.

## Modules complete in this genome
Valine/isoleucine biosynthesis, pyruvate => valine / 2-oxobutanoate => isoleucine (M00019)
Pantothenate biosynthesis, valine/L-aspartate => pantothenate (M00119)
Coenzyme A biosynthesis, pantothenate => CoA (M00120)
